Arginine biosynthesis - Bacteroides salyersiae
KEGG pathway bsal00220
Organism: Bacteroides salyersiae (Prokaryotes > Bacteria > Bacteroidota > Bacteroides)
The steps and any description are KEGG's general ones. This genome's genes are matched to them by orthology.
Only part of this genome's gene assignments is listed here.
Class: Metabolism > Amino acid metabolism

Arginine biosynthesis, glutamate => acetylcitrulline => arginine (module M00845, partly present)
1. L-Glutamate => N-Acetyl-L-glutamate. Reaction R00259.
2. N-Acetyl-L-glutamate => N-Acetyl-L-glutamate 5-phosphate. ATP + N-Acetyl-L-glutamate <=> ADP + N-Acetyl-L-glutamate 5-phosphate (R02649, EC 2.7.2.8). Catalysed by acetylglutamate kinase: argB (K6V25_05120).
3. N-Acetyl-L-glutamate 5-phosphate => N-Acetyl-L-glutamate 5-semialdehyde. N-Acetyl-L-glutamate 5-semialdehyde + Orthophosphate + NADP+ <=> N-Acetyl-L-glutamate 5-phosphate + NADPH + H+ (R03443, EC 1.2.1.38). Catalysed by N-acetyl-gamma-glutamyl-phosphate reductase: argC (K6V25_06480).
4. N-Acetyl-L-glutamate 5-semialdehyde => N-Acetylornithine. N-Acetylornithine + 2-Oxoglutarate <=> N-Acetyl-L-glutamate 5-semialdehyde + L-Glutamate (R02283, EC 2.6.1.11). Catalysed by acetylornithine/N-succinyldiaminopimelate aminotransferase: K6V25_06475.
5. N-Acetylornithine + Carbamoyl phosphate => N-Acetyl-L-citrulline. Reaction R07245.
6. N-Acetyl-L-citrulline => L-Citrulline. N-Acetyl-L-citrulline + H2O <=> Acetate + L-Citrulline (R09107, EC 3.5.1.16). Catalysed by acetylornithine deacetylase: K6V25_05805.
7. L-Citrulline + L-Aspartate => N-(L-Arginino)succinate. ATP + L-Citrulline + L-Aspartate <=> AMP + Diphosphate + N-(L-Arginino)succinate (R01954, EC 6.3.4.5). Catalysed by argininosuccinate synthase: K6V25_06485.
8. N-(L-Arginino)succinate => L-Arginine + Fumarate. N-(L-Arginino)succinate <=> Fumarate + L-Arginine (R01086, EC 4.3.2.1). Catalysed by argininosuccinate lyase: argH (K6V25_06390).

Ornithine-ammonia cycle (module M00978, partly present)
1. Ammonia => L-Glutamine. ATP + L-Glutamate + Ammonia <=> ADP + Orthophosphate + L-Glutamine (R00253, EC 6.3.1.2). Catalysed by glutamine synthetase: K6V25_09370, K6V25_12765, K6V25_14985.
2. L-Glutamine => Carbamoyl phosphate. 2 ATP + L-Glutamine + HCO3- + H2O <=> 2 ADP + Orthophosphate + L-Glutamate + Carbamoyl phosphate (R00575, EC 6.3.5.5). Catalysed by carbamoyl-phosphate synthase large subunit: carB (K6V25_01315), carB (K6V25_12835); carbamoyl-phosphate synthase small subunit: carA (K6V25_12830).
3. Carbamoyl phosphate => L-Citrulline. Reaction R01398.
4. L-Citrulline => N-(L-Arginino)succinate. Reaction R01954 (K6V25_06485), as in step 7 of module M00845.
5. N-(L-Arginino)succinate => L-Arginine. Reaction R01086 (argH), as in step 8 of module M00845.
6. L-Arginine => CO2 + Ammonia. Reaction R13308.

Further reactions
N-Acetylornithine => L-Ornithine. N-Acetylornithine + H2O <=> Acetate + L-Ornithine (R00669, EC 3.5.1.16). Catalysed by acetylornithine deacetylase: K6V25_05805.
L-Arginine => L-Ornithine + Urea. L-Arginine + H2O <=> L-Ornithine + Urea (R00551, EC 3.5.3.1). Catalysed by arginase: K6V25_15030.
L-Glutamate <=> Ammonia. L-Glutamate + NADP+ + H2O <=> 2-Oxoglutarate + Ammonia + NADPH + H+ (R00248, EC 1.4.1.4). Catalysed by glutamate dehydrogenase (NADP+): K6V25_20315, gdhA (K6V25_20335).
L-Glutamine => Ammonia. L-Glutamine + H2O <=> L-Glutamate + Ammonia (R00256, EC 3.5.1.2, 6.3.5.5). Catalysed by glutaminase: glsA (K6V25_06720); carbamoyl-phosphate synthase large subunit: carB; carbamoyl-phosphate synthase small subunit: carA.
2-Oxoglutarate => L-Glutamate. L-Aspartate + 2-Oxoglutarate <=> Oxaloacetate + L-Glutamate (R00355, EC 2.6.1.1). Catalysed by aspartate aminotransferase: K6V25_07115, K6V25_18290.
